Bacterial invasion of epithelial cells - Anopheles merus
KEGG pathway amer05100
Organism: Anopheles merus (Eukaryotes > Animals > Insects > Diptera)
Derived from the reference map by orthology, which does not show that the pathway is active here.
Only part of this genome's gene assignments is listed here.
Class: Human Diseases > Infectious disease: bacterial

Many pathogenic bacteria can invade phagocytic and non-phagocytic cells and colonize them intracellularly, then become disseminated to other cells. Invasive bacteria induce their own uptake by non-phagocytic host cells (e.g. epithelial cells) using two mechanisms referred to as zipper model and trigger model. Listeria, Staphylococcus, Streptococcus, and Yersinia are examples of bacteria that enter using the zipper model. These bacteria express proteins on their surfaces that interact with cellular receptors, initiating signalling cascades that result in close apposition of the cellular membrane around the entering bacteria. Shigella and Salmonella are the examples of bacteria entering cells using the trigger model. These bacteria use type III secretion systems to inject protein effectors that interact with the actin cytoskeleton.

Interactions and regulation (reference wiring, genes placed by orthology)
  Key: -> activation, -| inhibition, => induced expression, =| repressed expression, --- binding, -+- dissociation, ..> indirect effect, -/- lost interaction, ... state change.
  arm is linked to alpha-Cat (relation type not given)
  Src64B -> Cortactin
  Cortactin -> shi
  mys -> Ilk
  Ilk phosphorylates Pax
  Pax -> 121587822 [ACTB_G1]/121598616 [ACTB_G1]
  Pi3K21B/Pi3K92E -> Cdc42
  Cdc42 -> WASp
  WASp -> Arp2 group (Arp2, Arp3, Arpc5, Arpc3A, Arpc1, Arpc2)
  Arp2 group -> 121587822 [ACTB_G1]/121598616 [ACTB_G1]
  Rho1/121602141 [RHOA]/121602887 [RHOA] -> 121587822 [ACTB_G1]/121598616 [ACTB_G1]
  Vinc -> 121587822 [ACTB_G1]/121598616 [ACTB_G1]

Genes
  Pi3K92E (121589648): phosphatidylinositol-4,5-bisphosphate 3-kinase catalytic subunit alpha/beta/delta [K00922; EC 2.7.1.153]
  shi (121587708): dynamin 1/3 [K01528; EC 3.6.5.5]
  arm (121599580): catenin beta 1 [K02105]
  Pi3K21B (121592513): phosphoinositide-3-kinase regulatory subunit alpha/beta/delta [K02649]
  Mtl (121587976): ras-related C3 botulinum toxin substrate 1 [K04392]
  RhoL (121588842): ras-like GTP-binding protein RhoL [K04392]
  Rac1 (121592558): ras-related protein Rac1 [K04392]
  121594785: ras-like GTP-binding protein RhoL [K04392]
  Cdc42 (121590084): cdc42 homolog [K04393]
  Crk (121597894): C-crk adapter molecule crk [K04438]
  Rho1 (121594850): ras-like GTP-binding protein Rho1 isoform X1 [K04513]
  121602141: ras-like GTP-binding protein Rho1 isoform X1 [K04513]
  121602887: ras-like GTP-binding protein Rho1 isoform X1 [K04513]
  Chc (121587702): clathrin heavy chain [K04646]
  Cbl (121592554): E3 ubiquitin-protein ligase CBL [K04707; EC 2.3.2.27]
  alpha-Cat (121591130): catenin alpha [K05691]
  121587822: actin-5C [K05692]
  121598616: actin-1 [K05692]
  Vinc (121594512): vinculin [K05700]
  Src64B (121591692): tyrosine-protein kinase Src [K05704; EC 2.7.10.2]
  mys (121590942): integrin beta 1 [K05719]
  Arpc5 (121596177): actin related protein 2/3 complex, subunit 5 [K05754]
  Arpc3A (121588230): actin related protein 2/3 complex, subunit 3 [K05756]
  Arpc1 (121598035): actin related protein 2/3 complex, subunit 1A/1B [K05757]
  Arpc2 (121595171): actin related protein 2/3 complex, subunit 2 [K05758]
  Pax (121596882): paxillin [K05760]
  Cortactin (121603480): cortactin [K06106]
  Ilk (121593631): integrin-linked protein kinase [K06272; EC 2.7.11.1]
  Shc (121600527): SHC-transforming protein 1 [K06279]
  Ced-12 (121596931): engulfment and cell motility protein 1 [K12366]
  PolZ2 (121588440): DNA polymerase zeta processivity subunit [K13728]
  Septin1 (121602903): septin 2 [K16942]
  Arp2 (121587862): actin-related protein 2 [K17260]
  Arp3 (121592125): actin-related protein 3 [K18584]
  WASp (121591796): neural Wiskott-Aldrich syndrome protein [K23612]
